# Selenocompound metabolism - Bartonella quintana RM-11
KEGG pathway bqr00450
Organism: Bartonella quintana RM-11 (Prokaryotes > Bacteria > Alphaproteobacteria > Bartonella)
Projected from a reference pathway through KEGG orthologs, so not all of it need apply to this organism.
Class: Metabolism > Metabolism of other amino acids

## Reactions
* L-Selenocysteine => L-Alanine + Hydrogen selenide. L-Selenocysteine + Reduced acceptor <=> Hydrogen selenide + L-Alanine + Acceptor (R03599, EC 4.4.1.16). Catalysed by cysteine desulfurase / selenocysteine lyase: RM11_0574.
* L-Selenomethionine => Selenomethionyl-tRNA(Met). ATP + L-Selenomethionine + tRNA(Met) <=> AMP + Diphosphate + Selenomethionyl-tRNA(Met) (R04773, EC 6.1.1.10). Catalysed by methionyl-tRNA synthetase: RM11_0581.
* Selenite => Hydrogen selenide. Hydrogen selenide + 3 NADP+ + 3 H2O <=> Selenite + 3 NADPH + 5 H+ (R03596, EC 1.8.1.9). Catalysed by thioredoxin reductase (NADPH): RM11_0876.
* Methylselenic acid => Methaneselenol. 2 NADPH + 2 H+ + Methylselenic acid <=> 2 NADP+ + 2 H2O + Methaneselenol (R09372, EC 1.8.1.9). Catalysed by thioredoxin reductase (NADPH): RM11_0876.
